Organism: Lonicera japonica
Source: MapMan bin assignment (PLAZA 5.0)

Genes assigned to this bin (1):
- Lj2A283G69

MapMan bin: Protein homeostasis > ubiquitin-proteasome system > N-degron pathways > Pro/N-degron pathway > GID ubiquitination complex > component GID8
Identifier: 19.2.1.3.1.8
Parent bin: Protein homeostasis > ubiquitin-proteasome system > N-degron pathways > Pro/N-degron pathway > GID ubiquitination complex
